Erythritol degradation in Sphingomonas turrisvirgatae

Class: Carbohydrate metabolism. Proteins placed by automatic annotation (unreviewed entries).

Member: L-erythrulose-1-phosphate isomerase (EC 5.3.1.33). Genes: tpiA (BFL28_06765, A0A1E3LQS7)
  L-erythrulose 1-phosphate = D-erythrulose 4-phosphate [RHEA:49588]
